Path2Models BMID000000141814: N-Glycan biosynthesis
Organism: Trypanosoma brucei brucei (strain 927/4 GUTat10.1)
16 reactions and 15 genes.
The model assigns no subsystems; reactions are grouped by the KEGG pathway of their KEGG reaction, so a group may be only a fragment of its pathway. Arrows are two-way because the pipeline did not curate directions.

- H2O + Dolichyl diphosphate <-> 2 H(+) + Dolichyl phosphate + phosphate in the intracellular. Dolichyl-diphosphate phosphohydrolase (EC 3.6.1.43), encoded by Tb927_6_1820.
- H(+) + GDP-alpha-D-mannose + Dolichyl phosphate <-> Dolichyl phosphate D-mannose + GDP(2-) in the intracellular. GDPmannose:dolichyl-phosphate O-beta-D-mannosyltransferase (EC 2.4.1.83), encoded by Tb09_160_4690 or Tb10_70_2610.
- Dolichyl phosphate + MNXM9273 <-> Dolichyl phosphate D-mannose + MNXM9265 in the intracellular. MNXR36298_i (EC 2.4.1.260), encoded by Tb927_2_4720.
- Dolichyl phosphate + MNXM9265 <-> Dolichyl phosphate D-mannose + MNXM9262 in the intracellular. R06259_c (EC 2.4.1.259), encoded by Tb927_6_1140.
- Dolichyl phosphate + MNXM9262 <-> Dolichyl phosphate D-mannose + (alpha-D-Mannosyl)4-beta-D-mannosyl-diacetylchitobiosyldiphosphodolichol in the intracellular. R06258_c (EC 2.4.1.258), encoded by Tb10_70_0260.
- Dolichyl phosphate D-mannose + MNXM9273 <-> (alpha-D-Mannosyl)8-beta-D-mannosyl-diacetylchitobiosyldiphosphodolichol + Dolichyl phosphate in the intracellular. R06261_c (EC 2.4.1.261), encoded by Tb927_6_1140.
- UDP-N-acetyl-alpha-D-glucosamine(2-) + Dolichyl phosphate <-> UMP(2-) + N-Acetyl-D-glucosaminyldiphosphodolichol in the intracellular. UDP-N-acetyl-D-glucosamine:dolichyl-phosphate N-acetyl-D-glucosamine phosphotransferase (EC 2.7.8.15), encoded by Tb11_01_2220.
- H(+) + UDP + N,N'-Diacetylchitobiosyldiphosphodolichol <-> UDP-N-acetyl-alpha-D-glucosamine(2-) + N-Acetyl-D-glucosaminyldiphosphodolichol in the intracellular. UDP-N-acetyl-D-glucosamine:N-acetyl-D-glucosaminyl diphosphodolichol N-acetyl-D-glucosaminyltransferase (EC 2.4.1.141), encoded by Tb927_6_1960.
- GDP-alpha-D-mannose + MNXM9326 <-> GDP(2-) + (alpha-D-Mannosyl)4-beta-D-mannosyl-diacetylchitobiosyldiphosphodolichol in the intracellular. glycosyl transferase family 1 protein (EC 2.4.1.131), encoded by Tb09_211_0860.
- GDP(2-) + alpha-D-Mannosyl-beta-D-mannosyl-diacetylchitobiosyldiphosphodolichol <-> beta-D-Mannosyldiacetylchitobiosyldiphosphodolichol + GDP-alpha-D-mannose in the intracellular. GDPmannose:glycolipid 1,3-alpha-D-mannosyltransferase (EC 2.4.1.132), encoded by Tb927_4_2230.
- GDP(2-) + beta-D-Mannosyldiacetylchitobiosyldiphosphodolichol <-> N,N'-Diacetylchitobiosyldiphosphodolichol + GDP-alpha-D-mannose in the intracellular. GDPmannose:chitobiosyldiphosphodolichol beta-D-mannosyltransferase (EC 2.4.1.142), encoded by Tb10_389_0250.
- GDP-alpha-D-mannose + MNXM9296 <-> GDP(2-) + MNXM9326 in the intracellular. GDP-mannose:glycolipid 1,2-alpha-D-mannosyltransferase (EC 2.4.1.131), encoded by Tb09_211_0860.
- GDP(2-) + MNXM9296 <-> alpha-D-Mannosyl-beta-D-mannosyl-diacetylchitobiosyldiphosphodolichol + GDP-alpha-D-mannose in the intracellular. GDP-D-mannose:D-Man-alpha-(1->3)-D-Man-beta-(1->4)-D-GlcNAc-beta-(1->4)-D-GlcNAc-diphosphodolichol alpha-6-mannosyltransferase (EC 2.4.1.257), encoded by Tb927_4_2230.
- H2O + MNXM9298 <-> D-glucopyranose + MNXM9295 in the intracellular. MNXR16404_i (EC 3.2.1.84), encoded by Tb10_05_0080.
- H2O + MNXM9295 <-> D-glucopyranose + MNXM6479 in the intracellular. MNXR16405_i (EC 3.2.1.84), encoded by Tb10_05_0080.
- Dolichyl diphosphate + MNXM9288 <-> Protein asparagine + MNXM9308 in the intracellular. R05976_c (EC 2.4.99.18), encoded by Tb927_5_890 or Tb927_5_900 or Tb927_5_910.